Citrate cycle (TCA cycle) - Vreelandella sp. SM1641
KEGG pathway vrs00020
Organism: Vreelandella sp. SM1641 (Prokaryotes > Bacteria > other Gammaproteobacteria > Vreelandella)
Derived from the reference map by orthology, which does not show that the pathway is active here.
Class: Metabolism > Carbohydrate metabolism

## Citrate cycle (TCA cycle, Krebs cycle) (module M00009, complete in this genome)
(1) Acetyl-CoA + Oxaloacetate <=> Citrate. Citrate + CoA <=> Acetyl-CoA + H2O + Oxaloacetate (R00351, EC 2.3.3.1, 2.3.3.5). Catalysed by citrate synthase: gltA (V8F66_05845); 2-methylcitrate synthase: prpC (V8F66_07430).
(2) Citrate <=> Isocitrate. Citrate <=> cis-Aconitate + H2O (R01325, EC 4.2.1.3). Catalysed by aconitate hydratase 2 / 2-methylisocitrate dehydratase: acnB (V8F66_11700); aconitate hydratase A / 2-methylisocitrate dehydratase: acnA (V8F66_17515). Then: Isocitrate <=> cis-Aconitate + H2O (R01900, EC 4.2.1.3). Catalysed by aconitate hydratase 2 / 2-methylisocitrate dehydratase: acnB; aconitate hydratase A / 2-methylisocitrate dehydratase: acnA. Alternatively: Citrate <=> Isocitrate (R01324, EC 4.2.1.3). Catalysed by aconitate hydratase 2 / 2-methylisocitrate dehydratase: acnB; aconitate hydratase A / 2-methylisocitrate dehydratase: acnA.
(3) Isocitrate => 2-Oxoglutarate. Isocitrate + NADP+ <=> Oxalosuccinate + NADPH + H+ (R01899, EC 1.1.1.42). Catalysed by isocitrate dehydrogenase: V8F66_06155. Then: Oxalosuccinate <=> 2-Oxoglutarate + CO2 (R00268, EC 1.1.1.42). Catalysed by isocitrate dehydrogenase: V8F66_06155. Alternatively: Isocitrate + NADP+ <=> 2-Oxoglutarate + CO2 + NADPH + H+ (R00267, EC 1.1.1.42). Catalysed by isocitrate dehydrogenase: V8F66_06155. Alternatively: Isocitrate + NAD+ <=> 2-Oxoglutarate + CO2 + NADH + H+ (R00709, EC 1.1.1.41). Catalysed by isocitrate dehydrogenase (NAD+): V8F66_15900.
(4) 2-Oxoglutarate + Enzyme N6-(lipoyl)lysine => [Dihydrolipoyllysine-residue succinyltransferase] S-succinyldihydrolipoyllysine. 2-Oxoglutarate + Thiamin diphosphate <=> 3-Carboxy-1-hydroxypropyl-ThPP + CO2 (R00621, EC 1.2.4.2). Catalysed by 2-oxoglutarate dehydrogenase E1 component: V8F66_05870. Then: 3-Carboxy-1-hydroxypropyl-ThPP + Enzyme N6-(lipoyl)lysine <=> [Dihydrolipoyllysine-residue succinyltransferase] S-succinyldihydrolipoyllysine + Thiamin diphosphate (R03316, EC 1.2.4.2). Catalysed by 2-oxoglutarate dehydrogenase E1 component: V8F66_05870. Alternatively: 2-Oxoglutarate + Enzyme N6-(lipoyl)lysine <=> [Dihydrolipoyllysine-residue succinyltransferase] S-succinyldihydrolipoyllysine + CO2 (R01700, EC 1.2.4.2). Catalysed by 2-oxoglutarate dehydrogenase E1 component: V8F66_05870.
(5) [Dihydrolipoyllysine-residue succinyltransferase] S-succinyldihydrolipoyllysine <=> Succinyl-CoA + Enzyme N6-(dihydrolipoyl)lysine. Succinyl-CoA + Enzyme N6-(dihydrolipoyl)lysine <=> CoA + [Dihydrolipoyllysine-residue succinyltransferase] S-succinyldihydrolipoyllysine (R02570, EC 2.3.1.61). Catalysed by 2-oxoglutarate dehydrogenase E2 component (dihydrolipoamide succinyltransferase): odhB (V8F66_05875).
(6) Enzyme N6-(dihydrolipoyl)lysine <=> Enzyme N6-(lipoyl)lysine. Enzyme N6-(dihydrolipoyl)lysine + NAD+ <=> Enzyme N6-(lipoyl)lysine + NADH + H+ (R07618, EC 1.8.1.4). Catalysed by dihydrolipoyl dehydrogenase: lpdA (V8F66_05880), V8F66_10995.
(7) Succinyl-CoA <=> Succinate. ATP + Succinate + CoA <=> ADP + Orthophosphate + Succinyl-CoA (R00405, EC 6.2.1.5). Catalysed by succinyl-CoA synthetase alpha subunit: sucD (V8F66_05890); succinyl-CoA synthetase beta subunit: sucC (V8F66_05885).
(8) Succinate <=> Fumarate. Quinone + Succinate <=> Hydroquinone + Fumarate (R02164, EC 1.3.5.1). Catalysed by succinate dehydrogenase flavoprotein subunit: sdhA (V8F66_05860); succinate dehydrogenase iron-sulfur subunit: V8F66_05865; succinate dehydrogenase cytochrome b subunit: sdhC (V8F66_05850); succinate dehydrogenase membrane anchor subunit: sdhD (V8F66_05855); succinate dehydrogenase flavoprotein subunit: frdA (V8F66_18580); succinate dehydrogenase iron-sulfur subunit: V8F66_18575; succinate dehydrogenase subunit C: V8F66_18570; succinate dehydrogenase subunit D: frdD (V8F66_18565).
(9) Fumarate <=> (S)-Malate. (S)-Malate <=> Fumarate + H2O (R01082, EC 4.2.1.2). Catalysed by fumarate hydratase, class I: V8F66_10610; fumarate hydratase, class II: V8F66_11855.
(10) (S)-Malate <=> Oxaloacetate. (S)-Malate + NAD+ <=> Oxaloacetate + NADH + H+ (R00342, EC 1.1.1.37). Catalysed by malate dehydrogenase: V8F66_17310.

## Pyruvate oxidation, pyruvate => acetyl-CoA (module M00307, complete in this genome)
(1) Pyruvate + Thiamin diphosphate => 2-(alpha-Hydroxyethyl)thiamine diphosphate. Pyruvate + Thiamin diphosphate <=> 2-(alpha-Hydroxyethyl)thiamine diphosphate + CO2 (R00014, EC 1.2.4.1). Catalysed by pyruvate dehydrogenase E1 component: aceE (V8F66_16670).
(2) 2-(alpha-Hydroxyethyl)thiamine diphosphate + Enzyme N6-(lipoyl)lysine <=> [Dihydrolipoyllysine-residue acetyltransferase] S-acetyldihydrolipoyllysine + Thiamin diphosphate (R03270, EC 1.2.4.1). Catalysed by pyruvate dehydrogenase E1 component: aceE.
(3) [Dihydrolipoyllysine-residue acetyltransferase] S-acetyldihydrolipoyllysine <=> Acetyl-CoA + Enzyme N6-(dihydrolipoyl)lysine. Acetyl-CoA + Enzyme N6-(dihydrolipoyl)lysine <=> CoA + [Dihydrolipoyllysine-residue acetyltransferase] S-acetyldihydrolipoyllysine (R02569, EC 2.3.1.12). Catalysed by pyruvate dehydrogenase E2 component (dihydrolipoyllysine-residue acetyltransferase): aceF (V8F66_16665).
* Alternative to steps 1-3: Pyruvate => Acetyl-CoA. Pyruvate + CoA + NAD+ <=> Acetyl-CoA + CO2 + NADH + H+ (R00209, EC 1.2.1.104). Catalysed by pyruvate dehydrogenase E1 component: aceE; dihydrolipoyl dehydrogenase: lpdA, V8F66_10995; pyruvate dehydrogenase E2 component (dihydrolipoyllysine-residue acetyltransferase): aceF.
(4) Enzyme N6-(dihydrolipoyl)lysine <=> Enzyme N6-(lipoyl)lysine. Reaction R07618 (lpdA, V8F66_10995), as in step 6 of module M00009.

## Further reactions
* Oxaloacetate => Phosphoenolpyruvate. ATP + Oxaloacetate <=> ADP + Phosphoenolpyruvate + CO2 (R00341, EC 4.1.1.49). Catalysed by phosphoenolpyruvate carboxykinase (ATP): V8F66_06725.

## Modules complete in this genome
* Citrate cycle, first carbon oxidation, oxaloacetate => 2-oxoglutarate (M00010)
* Citrate cycle, second carbon oxidation, 2-oxoglutarate => oxaloacetate (M00011)
* Citrate cycle (TCA cycle, Krebs cycle) (M00009)
* Pyruvate oxidation, pyruvate => acetyl-CoA (M00307)
* Methylcitrate cycle (M00982)
